Organism: Thermodesulfatator autotrophicus. Proteins placed by automatic annotation (unreviewed entries).

Member: UDP-3-O-(3-hydroxymyristoyl)glucosamine N-acyltransferase (EC 2.3.1.191). Genes: lpxD (TH606_00835, A0A177E9R1)
  a UDP-3-O-[(3R)-3-hydroxyacyl]-alpha-D-glucosamine + a (3R)-hydroxyacyl-[ACP] = a UDP-2-N,3-O-bis[(3R)-3-hydroxyacyl]-alpha-D-glucosamine + holo-[ACP] + H(+) [RHEA:53836]

Pathway: LPS lipid A biosynthesis (bacterial outer membrane biogenesis) in Thermodesulfatator autotrophicus.
